Pathway: Histidine metabolism - Candidatus Accumulibacter phosphatis
KEGG pathway app00340
Organism: Candidatus Accumulibacter phosphatis (Prokaryotes > Bacteria > Betaproteobacteria > Accumulibacter)
Projected from a reference pathway through KEGG orthologs, so not all of it need apply to this organism.
Class: Metabolism > Amino acid metabolism

Histidine biosynthesis, PRPP => histidine (module M00026, complete in this genome):
(1) 5-Phospho-alpha-D-ribose 1-diphosphate <=> 1-(5-Phospho-D-ribosyl)-ATP. 1-(5-Phospho-D-ribosyl)-ATP + Diphosphate <=> ATP + 5-Phospho-alpha-D-ribose 1-diphosphate (R01071, EC 2.4.2.17). Catalysed by ATP phosphoribosyltransferase: CAP2UW1_2995, CAP2UW1_4032; ATP phosphoribosyltransferase regulatory subunit: CAP2UW1_2912.
(2) 1-(5-Phospho-D-ribosyl)-ATP => Phosphoribosyl-AMP. 1-(5-Phospho-D-ribosyl)-ATP + H2O <=> Phosphoribosyl-AMP + Diphosphate (R04035, EC 3.6.1.31). Catalysed by phosphoribosyl-ATP pyrophosphohydrolase: CAP2UW1_4040.
(3) Phosphoribosyl-AMP => 5-(5-Phospho-D-ribosylaminoformimino)-1-(5-phosphoribosyl)-imidazole-4-carboxamide. Phosphoribosyl-AMP + H2O <=> 5-(5-Phospho-D-ribosylaminoformimino)-1-(5-phosphoribosyl)-imidazole-4-carboxamide (R04037, EC 3.5.4.19). Catalysed by phosphoribosyl-AMP cyclohydrolase: CAP2UW1_2994, CAP2UW1_4039, CAP2UW1_4269.
(4) 5-(5-Phospho-D-ribosylaminoformimino)-1-(5-phosphoribosyl)-imidazole-4-carboxamide <=> N-(5'-Phospho-D-1'-ribulosylformimino)-5-amino-1-(5''-phospho-D-ribosyl)-4-imidazolecarboxamide (R04640, EC 5.3.1.16). Catalysed by phosphoribosylformimino-5-aminoimidazole carboxamide ribotide isomerase: CAP2UW1_4037.
(5) N-(5'-Phospho-D-1'-ribulosylformimino)-5-amino-1-(5''-phospho-D-ribosyl)-4-imidazolecarboxamide => D-erythro-1-(Imidazol-4-yl)glycerol 3-phosphate. N-(5'-Phospho-D-1'-ribulosylformimino)-5-amino-1-(5''-phospho-D-ribosyl)-4-imidazolecarboxamide + L-Glutamine <=> D-erythro-1-(Imidazol-4-yl)glycerol 3-phosphate + 1-(5'-Phosphoribosyl)-5-amino-4-imidazolecarboxamide + L-Glutamate (R04558, EC 4.3.2.10). Catalysed by imidazole glycerol-phosphate synthase subunit HisF: CAP2UW1_0109, CAP2UW1_4038; imidazole glycerol-phosphate synthase subunit HisH: CAP2UW1_0108, CAP2UW1_4036.
(6) D-erythro-1-(Imidazol-4-yl)glycerol 3-phosphate => 3-(Imidazol-4-yl)-2-oxopropyl phosphate. D-erythro-1-(Imidazol-4-yl)glycerol 3-phosphate <=> 3-(Imidazol-4-yl)-2-oxopropyl phosphate + H2O (R03457, EC 4.2.1.19). Catalysed by imidazoleglycerol-phosphate dehydratase: CAP2UW1_4035.
(7) 3-(Imidazol-4-yl)-2-oxopropyl phosphate <=> L-Histidinol phosphate. L-Histidinol phosphate + 2-Oxoglutarate <=> 3-(Imidazol-4-yl)-2-oxopropyl phosphate + L-Glutamate (R03243, EC 2.6.1.9). Catalysed by histidinol-phosphate aminotransferase: CAP2UW1_2902, CAP2UW1_4034.
(8) L-Histidinol phosphate => L-Histidinol. Reaction R03013. No gene is listed for this step.
(9) L-Histidinol => L-Histidinal. L-Histidinol + NAD+ <=> L-Histidinal + NADH + H+ (R03012, EC 1.1.1.23). Catalysed by histidinol dehydrogenase: CAP2UW1_4033.
(10) L-Histidinal => L-Histidine. L-Histidinal + H2O + NAD+ <=> L-Histidine + NADH + H+ (R01163, EC 1.1.1.23). Catalysed by histidinol dehydrogenase: CAP2UW1_4033.

Further reactions:
* L-Histidine => Hercynine. L-Histidine + 3 S-Adenosyl-L-methionine + H+ <=> Hercynine + 3 S-Adenosyl-L-homocysteine (R01169, EC 2.1.1.44). Catalysed by L-histidine Nalpha-methyltransferase: CAP2UW1_0454.

Compounds on the reference map, across all species:
L-Glutamate; 2-Oxoglutarate; L-Aspartate; 5-Phospho-alpha-D-ribose 1-diphosphate; L-Histidine; Carnosine; Histamine; N-Formimino-L-glutamate; Urocanate; L-Histidinol; N-Formyl-L-aspartate; N-Formyl-L-glutamate; L-Histidinol phosphate; N(pi)-Methyl-L-histidine; beta-Alanyl-N(pi)-methyl-L-histidine; 3-(Imidazol-4-yl)-2-oxopropyl phosphate; L-Histidinal; 1-(5-Phospho-D-ribosyl)-ATP; Phosphoribosyl-AMP; Imidazole-4-acetate; Imidazol-5-yl-pyruvate; N-Formimino-L-aspartate; 4-Imidazolone-5-propanoate; 1-(5-Phosphoribosyl)imidazole-4-acetate; D-erythro-1-(Imidazol-4-yl)glycerol 3-phosphate; 1-(5'-Phosphoribosyl)-5-amino-4-imidazolecarboxamide; 5-(5-Phospho-D-ribosylaminoformimino)-1-(5-phosphoribosyl)-imidazole-4-carboxamide; N-(5'-Phospho-D-1'-ribulosylformimino)-5-amino-1-(5''-phospho-D-ribosyl)-4-imidazolecarboxamide; N-Methylhistamine; Imidazole-4-acetaldehyde; (1-Ribosylimidazole)-4-acetate; 4-Imidazolone-5-acetate; 4-(beta-Acetylaminoethyl)imidazole; Hydantoin-5-propionate; Imidazole lactate; Ergothioneine; Thiourocanic acid; 4-Oxoglutaramate; Hercynine; Methylimidazole acetaldehyde; Methylimidazoleacetic acid; N-Carbamyl-L-glutamate; Isoglutamine; Formylisoglutamine; Dihydrourocanate; S-(Hercyn-2-yl)-L-cysteine S-oxide; gamma-L-Glutamyl-S-(hercyn-2-yl)-L-cysteine S-oxide

Modules complete in this genome:
* Histidine biosynthesis, PRPP => histidine (M00026)

Related pathways:
* Pentose phosphate pathway; Purine metabolism; Alanine, aspartate and glutamate metabolism
